Organism: Azospirillum cavernae. Proteins placed by automatic annotation (unreviewed entries).

Member: glucosamine-1-phosphate N-acetyltransferase (EC 2.3.1.157); UDP-N-acetylglucosamine diphosphorylase (EC 2.7.7.23). Genes: glmU (D3877_03055, A0A418W0U2)
  alpha-D-glucosamine 1-phosphate + acetyl-CoA = N-acetyl-alpha-D-glucosamine 1-phosphate + CoA + H(+) [RHEA:13725]
  N-acetyl-alpha-D-glucosamine 1-phosphate + UTP + H(+) = UDP-N-acetyl-alpha-D-glucosamine + diphosphate [RHEA:13509]
Member: UDP-3-O-(3-hydroxymyristoyl)glucosamine N-acyltransferase (EC 2.3.1.191). Genes: lpxD (D3877_09680, A0A418W5T2)
  a UDP-3-O-[(3R)-3-hydroxyacyl]-alpha-D-glucosamine + a (3R)-hydroxyacyl-[ACP] = a UDP-2-N,3-O-bis[(3R)-3-hydroxyacyl]-alpha-D-glucosamine + holo-[ACP] + H(+) [RHEA:53836]
Member: lipid-A-disaccharide synthase (EC 2.4.1.182). Genes: lpxB (D3877_05260, A0A418W567)
  a lipid X + a UDP-2-N,3-O-bis[(3R)-3-hydroxyacyl]-alpha-D-glucosamine = a lipid A disaccharide + UDP + H(+) [RHEA:67828]

Pathway: LPS lipid A biosynthesis (bacterial outer membrane biogenesis) in Azospirillum cavernae.
